Butanoate metabolism in Enterobacter cloacae ERR2221114
Subsystem of AGORA2 Enterobacter cloacae ERR2221114, a genome-scale metabolic model of Enterobacter cloacae ERR2221114, version 2.01. It holds 6 reactions and 7 genes.

1. (S)-3-Hydroxybutanoyl-coa[c] 3-epimerase, EC 5.1.2.3
   (S)-3-hydroxybutanoyl-CoA(4-) ⇌ (R)-3-hydroxybutanoyl-CoA(4-)  (cytosol)
   Genes: ERR2221114.contigs.RAST.CDS.747 or ERR2221114.contigs.RAST.CDS.3740

2. acetolactate decarboxylase, EC 4.1.1.5
   (S)-2-Acetolactate + H+ → (R)-Acetoin + CO2  (cytosol)
   Genes: ERR2221114.contigs.RAST.CDS.2963

3. acetoin dehydrogenase complex, EC 2.3.1.190
   (R)-Acetoin + CoA + NAD+ ⇌ Acetaldehyde + Acetyl-CoA + H+ + NADH  (cytosol)

4. R R butanediol dehydrogenase, EC 1.1.1.4
   R R 2 3 Butanediol + NAD+ ⇌ (R)-Acetoin + H+ + NADH  (cytosol)
   Genes: ERR2221114.contigs.RAST.CDS.2961

5. acyl-CoA dehydrogenase (butanoyl-CoA), EC 1.3.8.1
   crotonoyl-CoA(4-) + H+ + NADH ⇌ Butanoyl-CoA + NAD+  (cytosol)
   Genes: ERR2221114.contigs.RAST.CDS.3224

6. succinate-semialdehyde dehydrogenase (NAD), reversible, EC 1.2.1.16, 1.2.1.24
   H2O + NAD+ + Succinic semialdehyde ⇌ 2 H+ + NADH + Succinate  (cytosol)
   Genes: ERR2221114.contigs.RAST.CDS.2141 or ERR2221114.contigs.RAST.CDS.1562